L-arginine degradation via ADI pathway in Nocardia brasiliensis ATCC 700358

Class: Amino-acid degradation. Proteins placed by automatic annotation (unreviewed entries).

Sub-pathway: carbamoyl phosphate from L-arginine
Step 1 of 2: arginine deiminase (EC 3.5.3.6). Genes: arcA (O3I_037140, K0F7N8)
  L-arginine + H2O = L-citrulline + NH4(+) [RHEA:19597]
